Pathway: Benzoate degradation - Sebaldella termitidis
KEGG pathway str00362
Organism: Sebaldella termitidis (Prokaryotes > Bacteria > Fusobacteriota > Sebaldella)
Projected from a reference pathway through KEGG orthologs, so not all of it need apply to this organism.
Class: Metabolism > Xenobiotics biodegradation and metabolism

Reactions
* Catechol => 2-Hydroxymuconate semialdehyde. Catechol + Oxygen <=> 2-Hydroxymuconate semialdehyde (R00816, EC 1.13.11.2). Catalysed by catechol 2,3-dioxygenase: Sterm_2152.
* 2-Hydroxymuconate <=> gamma-Oxalocrotonate (R03966, EC 5.3.2.6). Catalysed by 4-oxalocrotonate tautomerase: Sterm_0471, Sterm_3030.
* 2-Carboxy-2,5-dihydro-5-oxofuran-2-acetate <=> 2-Oxo-2,3-dihydrofuran-5-acetate. 2-Carboxy-2,5-dihydro-5-oxofuran-2-acetate <=> 2-Oxo-2,3-dihydrofuran-5-acetate + CO2 (R03470, EC 4.1.1.44). Catalysed by 4-carboxymuconolactone decarboxylase: Sterm_3222, Sterm_3793.
* 3-Sulfocatechol => 2-Hydroxymuconate. 3-Sulfocatechol + Oxygen + H2O <=> 2-Hydroxymuconate + Sulfite (R07795, EC 1.13.11.2). Catalysed by catechol 2,3-dioxygenase: Sterm_2152.
